Xylene degradation - Chitinophaga caeni
KEGG pathway cbae00622
Organism: Chitinophaga caeni (Prokaryotes > Bacteria > Bacteroidota > Chitinophaga)
Genes are placed on KEGG's reference pathway by orthology. The organism may not use every step.
Class: Metabolism > Xenobiotics biodegradation and metabolism

[Reactions]
  4-Methylbenzyl alcohol => p-Tolualdehyde. 4-Methylbenzyl alcohol + NAD+ <=> p-Tolualdehyde + NADH + H+ (R05282, EC 1.1.1.90). Catalysed by aryl-alcohol dehydrogenase: COR50_14830.
  2-Methylbenzyl alcohol => 2-Methylbenzaldehyde. 2-Methylbenzyl alcohol + NAD+ <=> 2-Methylbenzaldehyde + NADH + H+ (R05348, EC 1.1.1.90). Catalysed by aryl-alcohol dehydrogenase: COR50_14830.
  3-Methylbenzyl alcohol => 3-Methylbenzaldehyde. 3-Methylbenzyl alcohol + NAD+ <=> 3-Methylbenzaldehyde + NADH + H+ (R05347, EC 1.1.1.90). Catalysed by aryl-alcohol dehydrogenase: COR50_14830.
  4-Methylcatechol => 2-Hydroxy-5-methyl-cis,cis-muconic semialdehyde. 4-Methylcatechol + Oxygen <=> 2-Hydroxy-5-methyl-cis,cis-muconic semialdehyde (R05295, EC 1.13.11.2). Catalysed by catechol 2,3-dioxygenase: COR50_04410.
  2,3-Dihydroxytoluene => 2-Hydroxy-6-keto-2,4-heptadienoate. 2,3-Dihydroxytoluene + Oxygen <=> 2-Hydroxy-6-keto-2,4-heptadienoate (R04089, EC 1.13.11.2). Catalysed by catechol 2,3-dioxygenase: COR50_04410.
